Cell wall organisation > cutin and suberin
Manihot esculenta, MapMan bin assignment (MapMan store resource 540)

Identifier: 21.9
Parent bin: Cell wall organisation
Child terms with annotated genes: Cell wall organisation > cutin and suberin > cuticular lipid formation (49); Cell wall organisation > cutin and suberin > alkyl-hydrocinnamate biosynthesis (4); Cell wall organisation > cutin and suberin > biosynthesis regulation (7); Cell wall organisation > cutin and suberin > export (7); Cell wall organisation > cutin and suberin > cutin polyester biosynthesis (13)

Cell wall organisation > cutin and suberin > cuticular lipid formation (49):
LOC110602583, LOC110602690, LOC110603116, LOC110604184, LOC110604197, LOC110604442, LOC110604544, LOC110606371, LOC110606467, LOC110609598, LOC110611781, LOC110612761, LOC110613152, LOC110613265, LOC110613868, LOC110614353, LOC110614572, LOC110614753, LOC110614939, LOC110614983, LOC110615004, LOC110615154, LOC110615375, LOC110616718, LOC110616942,
LOC110616950, LOC110616986, LOC110618615, LOC110619174, LOC110620603, LOC110620709, LOC110621398, LOC110621704, LOC110622097, LOC110622359, LOC110623529, LOC110625545, LOC110625673, LOC110626187, LOC110626229, LOC110627018, LOC110627502, LOC110629021, LOC122722470, manes.04g019200, manes.09g171700, manes.14g159000, manes.18g044000, manes.s071200

Cell wall organisation > cutin and suberin > alkyl-hydrocinnamate biosynthesis (4):
LOC110599649, LOC110612991, LOC110617143, LOC110626297

Cell wall organisation > cutin and suberin > biosynthesis regulation (7):
LOC110618093, LOC110604056, LOC110612220, LOC110620336, LOC110625505, LOC110612524, LOC110622254

Cell wall organisation > cutin and suberin > export (7):
- LOC110609711 (ABC transporter G family member 11)
- LOC110629664 (non-specific lipid transfer protein GPI-anchored 1)
- LOC110628109 (non-specific lipid transfer protein GPI-anchored 1)
- LOC110612032 (ABC transporter G family member 11)
- LOC110603698 (ABC transporter G family member 32)
- LOC110616546 (ABC transporter G family member 15)
- LOC110631140 (ABC transporter G family member 15)

Cell wall organisation > cutin and suberin > cutin polyester biosynthesis (13):
LOC110608691, LOC110618233, LOC110620180, LOC110620410, LOC110620606, LOC110622231, LOC110623351, LOC110623616, LOC110623653, LOC110623689, LOC110628865, manes.08g142500, manes.08g142600
